A KEGG organism pathway
Organism: Pseudoalteromonas piratica (Prokaryotes > Bacteria > other Gammaproteobacteria > Pseudoalteromonas)
Derived from the reference map by orthology, which does not show that the pathway is active here.

## Reaction sequence 1
1. GDP-mannose => GDP-4-dehydro-6-deoxy-D-mannose. GDP-mannose <=> GDP-4-dehydro-6-deoxy-D-mannose + H2O (R00888, EC 4.2.1.47). Catalysed by GDPmannose 4,6-dehydratase: OM33_05160.
2. GDP-4-dehydro-6-deoxy-D-mannose => GDP-6-deoxy-D-talose. GDP-6-deoxy-D-talose + NAD+ <=> GDP-4-dehydro-6-deoxy-D-mannose + NADH + H+ (R03396, EC 1.1.1.135). Catalysed by GDP-6-deoxy-D-talose 4-dehydrogenase: OM33_05165. Alternatively: GDP-6-deoxy-D-talose + NADP+ <=> GDP-4-dehydro-6-deoxy-D-mannose + NADPH + H+ (R03398, EC 1.1.1.135). Catalysed by GDP-6-deoxy-D-talose 4-dehydrogenase: OM33_05165.

## Further reactions
D-Mannose 6-phosphate <=> D-Mannose 1-phosphate (R01818, EC 5.4.2.8). Catalysed by phosphomannomutase: OM33_05095.
D-Fructose => D-Fructose 6-phosphate. ATP + D-Fructose <=> ADP + D-Fructose 6-phosphate (R00760, EC 2.7.1.4). Catalysed by fructokinase: OM33_16805, OM33_19890.
D-Fructose 6-phosphate => D-Fructose 1,6-bisphosphate. ATP + D-Fructose 6-phosphate <=> ADP + D-Fructose 1,6-bisphosphate (R00756, EC 2.7.1.11). Catalysed by 6-phosphofructokinase 1: OM33_10175.
D-Fructose 1,6-bisphosphate => D-Fructose 6-phosphate. D-Fructose 1,6-bisphosphate + H2O <=> D-Fructose 6-phosphate + Orthophosphate (R00762, EC 3.1.3.11). Catalysed by fructose-1,6-bisphosphatase I: OM33_00360.
D-Fructose 1,6-bisphosphate <=> D-Glyceraldehyde 3-phosphate. D-Fructose 1,6-bisphosphate <=> Glycerone phosphate + D-Glyceraldehyde 3-phosphate (R01068, EC 4.1.2.13). Catalysed by fructose-bisphosphate aldolase, class II: OM33_05800.
D-Glyceraldehyde 3-phosphate <=> Glycerone phosphate (R01015, EC 5.3.1.1). Catalysed by triosephosphate isomerase (TIM): OM33_08345.
D-Fructose 1-phosphate <=> Glycerone phosphate + D-Glyceraldehyde (R02568, EC 4.1.2.13). Catalysed by fructose-bisphosphate aldolase, class II: OM33_05800.

## Other genes on the map
OM33_19895: N-acylglucosamine 2-epimerase [K29027; EC 5.3.1.7]

The pathway described above: Fructose and mannose metabolism - Pseudoalteromonas piratica
KEGG pathway pseo00051
Class: Metabolism > Carbohydrate metabolism

## Modules complete in this genome
GDP-6-deoxy-Tal biosynthesis, GDP-Man => GDP-6-deoxy-Tal (M01019)
